Organism: Homo sapiens

Components:
DGKA (Diacylglycerol kinase alpha, UniProt P23743)
CTC1 (CST complex subunit CTC1, UniProt Q2NKJ3)
TEN1 (CST complex subunit TEN1, UniProt Q86WV5)
EIF1AD (Probable RNA-binding protein EIF1AD, UniProt Q8N9N8)
STN1 (CST complex subunit STN1, UniProt Q9H668)

Evidence: machine learning method evidence used in automatic assertion (ECO:0008004)

Complex: Predicted complex CTC1-DGKA-EIF1AD-STN1 and others
Complex Portal accession: CPX-26137